Pathway: Fatty acid degradation - Streptococcus equinus
KEGG pathway seqi00071
Organism: Streptococcus equinus (Prokaryotes > Bacteria > Bacilli > Streptococcus)
Genes are placed on KEGG's reference pathway by orthology. The organism may not use every step.
Only part of this genome's gene assignments is listed here.
Class: Metabolism > Lipid metabolism

## Reactions
- Primary alcohol <=> Aldehyde. Primary alcohol + NAD+ <=> Aldehyde + NADH + H+ (R00623, EC 1.1.1.1). Catalysed by acetaldehyde dehydrogenase / alcohol dehydrogenase: A6J79_02320; alcohol dehydrogenase, propanol-preferring: A6J79_08630.
